Organism: Arabidopsis thaliana
Source: MapMan bin assignment (Mercator4 X4, Ensembl Plants 39)

Genes assigned to this bin (1):
- AT3G01790 (Ribosomal protein L13 family protein)

MapMan bin: Protein biosynthesis > organelle translation machineries > mitochondrial ribosome > large subunit proteome > mtRPL13 component
Identifier: 17.6.1.1.12
Parent bin: Protein biosynthesis > organelle translation machineries > mitochondrial ribosome > large subunit proteome
